Clusters of the STRING functional association network
Organism: Aneurinibacillus aneurinilyticus ATCC 12856

N-acetylmuramoyl-L-alanine amidase, catalytic domain: ERI11829.1, ERI07520.1, ERI07523.1, ERI06749.1, ERI04402.1
Mixed, incl. RNA-binding S4 domain, and Adenosine deaminase activity: ERI06910.1, ERI06912.1, ERI06913.1, sepF, ERI06915.1, ERI06916.1, ERI06917.1, lspA, ERI06920.1, ERI06923.1, ERI06931.1
Mixed, incl. Alanine racemase, N-terminal, and Nucleotide-binding alpha-beta plait domain superfamily: ERI06913.1, sepF, ERI06915.1, ERI06916.1, ERI06917.1
Mixed, incl. 3D domain, and Protein of unknown function DUF881: ERI10602.1, ERI10274.1, ERI09615.1, ERI09371.1, ERI07346.1, ERI06898.1, ERI06899.1, ERI06900.1, ERI04501.1, ERI04502.1, ERI04503.1, ERI04504.1, ERI04505.1, ERI04506.1, ftsE, ERI04508.1
Mixed, incl. PDZ domain 6, and ABC transporter, lipoprotein release, LolD-like: ERI04501.1, ERI04502.1, ERI04503.1, ERI04504.1, ERI04505.1, ERI04506.1, ftsE, ERI04508.1
3D domain: ERI10602.1, ERI10274.1, ERI09615.1, ERI09371.1, ERI07346.1
Mixed, incl. Integrase, catalytic domain, and FtsK alpha domain: ERI10181.1, ERI09844.1, ERI09332.1, trmFO, xerC, hslV, hslU, codY, ERI08208.1, ERI07253.1, ERI05931.1, xerD, ERI04864.1, ERI04865.1, ERI04866.1
FtsK alpha domain, and ParB/Spo0J, HTH domain: ERI09332.1, ERI08208.1, ERI07253.1, ERI04864.1, ERI04865.1, ERI04866.1
Peptidase complex, and DNA integration: trmFO, xerC, hslV, hslU, codY
Mixed, incl. Large ribosomal subunit, and KOW (Kyprides, Ouzounis, Woese) motif.: rplM, rplO, rpmD, rplX, rplW, rplC
Mixed, incl. Ribbon-helix-helix, and mRNA interferase PemK-like: ERI11727.1, ERI11728.1, ERI11729.1, ERI11731.1, ERI11732.1
Mixed, incl. Glucosyltransferase activity, and Glycosyl hydrolases family 25: ERI09116.1, ERI09117.1, ERI09118.1, ERI09119.1, ERI08646.1, ERI08647.1
Mixed, incl. Protein of unknown function (DUF1292), and Class I-like SAM-dependent O-methyltransferase: ERI11837.1, ERI11838.1, ERI11839.1, ERI11840.1, ERI11841.1, mltG, ERI11843.1, ERI11844.1, ERI11845.1, ERI09023.1, ERI09024.1, ERI04391.1
Protein of unknown function (DUF1292), and RNA capping: ERI11837.1, ERI11838.1, ERI11839.1, ERI11840.1, ERI11841.1
Mostly uncharacterized, incl. Esterase/lipase, and tRNA threonylcarbamoyladenosine modification: ERI11719.1, ERI11720.1, ERI11721.1, thiL, ERI11723.1, ERI11724.1, ERI11725.1, ERI11547.1, rph, ERI11549.1, ERI11550.1, rsgA, rnr, ERI11066.1, ERI11067.1, ERI10617.1, ERI10414.1, ERI09887.1, ERI09888.1, ERI09889.1, ERI09890.1, ERI09614.1, ERI09461.1, ERI09462.1, rsmI, ERI08787.1, ERI08788.1, ERI08789.1, ERI08791.1, ERI08796.1, tsaD, ERI07102.1, ERI07103.1, ERI05887.1, ERI05888.1, ERI05219.1, ERI05220.1, ERI05222.1, recR, ERI05224.1, ERI05225.1
Mixed, incl. Esterase/lipase, and Divergent PAP2 family: ERI11547.1, rph, ERI11549.1, ERI11550.1, rnr, ERI11066.1, ERI11067.1, ERI10617.1, ERI10414.1, ERI09887.1, ERI09888.1, ERI09889.1, ERI09890.1, ERI09614.1, rsmI, ERI08787.1, ERI08788.1, ERI08789.1, ERI08791.1, ERI08796.1, ERI07102.1, ERI07103.1, ERI05887.1, ERI05888.1
Mixed, incl. Esterase/lipase, and Divergent PAP2 family: ERI11547.1, rph, ERI11549.1, ERI11550.1, rnr, ERI11066.1, ERI11067.1, ERI10414.1, ERI09614.1, ERI07102.1, ERI07103.1, ERI05887.1, ERI05888.1
Exoribonuclease activity, and GerMN domain: ERI11547.1, rph, ERI11549.1, ERI11550.1, rnr
Esterase/lipase, and Divergent PAP2 family: ERI11066.1, ERI11067.1, ERI10414.1, ERI09614.1, ERI07102.1, ERI07103.1
Mixed, incl. PmbA/TldA metallopeptidase domain 1, and GIY-YIG catalytic domain: ERI10617.1, ERI09887.1, ERI09888.1, ERI09889.1, ERI09890.1, rsmI, ERI08787.1, ERI08788.1, ERI08789.1, ERI08791.1, ERI08796.1
Mixed, incl. Putative RNA methylase family UPF0020, and rRNA (cytosine) methyltransferase activity: rsmI, ERI08787.1, ERI08788.1, ERI08789.1, ERI08791.1
PmbA/TldA metallopeptidase domain 1, and GIY-YIG catalytic domain: ERI10617.1, ERI09887.1, ERI09888.1, ERI09889.1, ERI09890.1
Mixed, incl. tRNA threonylcarbamoyladenosine modification, and Bacterial nucleoid: ERI11719.1, ERI11720.1, ERI11721.1, thiL, ERI11723.1, ERI11724.1, ERI11725.1, rsgA, ERI09461.1, ERI09462.1, tsaD, ERI05219.1, ERI05220.1, ERI05222.1, recR, ERI05224.1, ERI05225.1
Mixed, incl. tRNA threonylcarbamoyladenosine modification, and SprT-like: ERI11719.1, ERI11720.1, ERI11721.1, ERI11723.1, ERI11724.1, ERI11725.1, tsaD
Mixed, incl. Bacterial nucleoid, and CAAX-box protein maturation: ERI05219.1, ERI05220.1, ERI05222.1, recR, ERI05224.1, ERI05225.1
Mostly uncharacterized, incl. Queuosine metabolic process, and RsmF rRNA methyltransferase first C-terminal domain: ERI11141.1, ERI11142.1, ERI10408.1, ERI10086.1, ERI10087.1, ERI09937.1, ERI08224.1, ERI08225.1, ERI08226.1, ERI08229.1, queF, queC, queE, ERI08233.1, ERI08234.1, ERI08235.1, ERI08236.1, ERI08079.1, ERI08084.1, ERI08085.1, ERI08086.1, ERI08087.1, ERI08088.1, ERI07996.1, ERI07998.1, ERI08000.1, ERI08001.1, ERI07338.1, ERI07339.1, ERI07340.1, ERI07341.1, addB, addA, ERI07344.1, ERI07345.1, ERI04065.1, recU-2, ERI04068.1
Mixed, incl. Queuosine metabolic process, and Ribonuclease M5 activity: ERI10408.1, ERI09937.1, ERI08224.1, ERI08225.1, ERI08226.1, ERI08229.1, queF, queC, queE, ERI08233.1, ERI08234.1, ERI08235.1, ERI08236.1, ERI08079.1, ERI08084.1, ERI08085.1, ERI08086.1, ERI08087.1, ERI08088.1
Mixed, incl. Queuosine metabolic process, and RsmF rRNA methyltransferase first C-terminal domain: ERI10408.1, ERI08224.1, ERI08225.1, ERI08226.1, ERI08229.1, queF, queC, queE, ERI08233.1, ERI08234.1, ERI08235.1, ERI08236.1
Queuosine biosynthesis, and Queuosine metabolic process: ERI08229.1, queF, queC, queE, ERI08233.1
Mixed, incl. Ribonuclease M5 activity, and Xylose isomerase-like superfamily: ERI08079.1, ERI08084.1, ERI08085.1, ERI08086.1, ERI08087.1, ERI08088.1
Mixed, incl. Large ribosomal subunit, and Initiation factor: rplA, rplJ, infA, rplF, rpmC, rplV, rplD
Mostly uncharacterized, incl. Double-strand break repair via homologous recombination, and RelA/SpoT: ERI11141.1, ERI11142.1, ERI10086.1, ERI10087.1, ERI07996.1, ERI07998.1, ERI08000.1, ERI08001.1, ERI07338.1, ERI07339.1, ERI07340.1, ERI07341.1, addB, addA, ERI07344.1, ERI07345.1, ERI04065.1, recU-2, ERI04068.1
Mixed, incl. Double-strand break repair via homologous recombination, and PUA domain: ERI11141.1, ERI11142.1, ERI07996.1, ERI07998.1, ERI08000.1, ERI08001.1, ERI07338.1, ERI07339.1, ERI07340.1, ERI07341.1, addB, addA, ERI07344.1, ERI07345.1
Double-strand break repair via homologous recombination, and Carbon-nitrogen hydrolase: ERI07339.1, ERI07340.1, ERI07341.1, addB, addA
Mixed, incl. PUA domain, and RsmF rRNA methyltransferase first C-terminal domain: ERI11141.1, ERI11142.1, ERI07996.1, ERI07998.1, ERI08000.1, ERI08001.1
Mixed, incl. RelA/SpoT, and Response to iron ion: ERI10086.1, ERI10087.1, ERI04065.1, recU-2, ERI04068.1
Mixed, incl. Cold-shock (CSD) domain, and DNA condensation: ERI10788.1, ERI09881.1, ERI09882.1, ERI09883.1, ERI05192.1, ERI05193.1, ERI05196.1
Mixed, incl. TAT protein transport complex, and MFS_1 like family: tatA, ERI11657.1, ERI10499.1, ERI08655.1, ERI08656.1, tatC, ERI08410.1, ERI08411.1, ERI08412.1, tatA-2, ERI08414.1, ERI08415.1, ERI08416.1, tatA-3
TAT protein transport complex: tatA, ERI10499.1, tatC, tatA-2, tatA-3
Mixed, incl. MFS_1 like family, and Protein of unknown function with PCYCGC motif: ERI08410.1, ERI08411.1, ERI08412.1, ERI08414.1, ERI08415.1, ERI08416.1
